Organism: Colletotrichum orchidophilum. Proteins placed by automatic annotation (unreviewed entries).

Sub-pathway: L-valine from pyruvate
Step 1 of 4: acetolactate synthase (EC 2.2.1.6). Genes: CORC01_11975 (A0A1G4AUB0)
  2 pyruvate + H(+) = (2S)-2-acetolactate + CO2 [RHEA:25249]
Step 2 of 4: ketol-acid reductoisomerase (NADP(+)) (EC 1.1.1.86); ketol-acid reductoisomerase [NAD(P)(+)] (EC 1.1.1.383). Genes: CORC01_09180 (A0A1G4B2E8)
  (2R)-2,3-dihydroxy-3-methylbutanoate + NADP(+) = (2S)-2-acetolactate + NADPH + H(+) [RHEA:22068]
  (2R,3R)-2,3-dihydroxy-3-methylpentanoate + NADP(+) = (S)-2-ethyl-2-hydroxy-3-oxobutanoate + NADPH + H(+) [RHEA:13493]
Step 3 of 4: dihydroxy-acid dehydratase (EC 4.2.1.9). Genes: CORC01_08148 (A0A1G4B533), CORC01_00057 (A0A1G4BTC9)
  (2R)-2,3-dihydroxy-3-methylbutanoate = 3-methyl-2-oxobutanoate + H2O [RHEA:24809]
  (2R,3R)-2,3-dihydroxy-3-methylpentanoate = (S)-3-methyl-2-oxopentanoate + H2O [RHEA:27694]
Step 3 of 4: dihydroxy-acid dehydratase (EC 4.2.1.9). Genes: CORC01_11884 (A0A1G4AUN5)
  (2R,3R)-2,3-dihydroxy-3-methylpentanoate = (S)-3-methyl-2-oxopentanoate + H2O [RHEA:27694]
  (2R)-2,3-dihydroxy-3-methylbutanoate = 3-methyl-2-oxobutanoate + H2O [RHEA:24809]

Not placed at a step:
Other members. Genes: CORC01_07071 (A0A1G4B8L3)

Pathway: L-valine biosynthesis (amino-acid biosynthesis) in Colletotrichum orchidophilum.
